A KEGG organism pathway
Organism: Hydrogenophaga crassostreae (Prokaryotes > Bacteria > Betaproteobacteria > Hydrogenophaga)
Projected from a reference pathway through KEGG orthologs, so not all of it need apply to this organism.
Only part of this genome's gene assignments is listed here.

Interactions and regulation (reference wiring, genes placed by orthology)
  Key: -> activation, -| inhibition, => induced expression, =| repressed expression, --- binding, -+- dissociation, ..> indirect effect, -/- lost interaction, ... state change.
  LPB072_02025 [ptsI] -> LPB072_02020 [ptsH] (phosphorylation)
  LPB072_02020 [ptsH] -> LPB072_02015 [manXa] (phosphorylation)
  LPB072_02015 [manXa] is linked to D-Mannose 6-phosphate (relation type not given)
  D-Mannose is linked to LPB072_02015 [manXa] (relation type not given)
  Nitrogen is linked to LPB072_02395 [ptsN] (relation type not given)

Genes
  LPB072_02020: phosphocarrier protein HPr [K02784]
  LPB072_02015: PTS fructose transporter subunit IIA [K02793; EC 2.7.1.191]
  LPB072_02395: PTS sugar transporter subunit IIA [K02806; EC 2.7.1.-]
  LPB072_02025: phosphoenolpyruvate--protein phosphotransferase [K08483; EC 2.7.3.9]

This pathway is Phosphotransferase system (PTS) - Hydrogenophaga crassostreae.
KEGG pathway hyl02060
Class: Environmental Information Processing > Membrane transport
